A KEGG organism pathway
Organism: Blastochloris viridis (Prokaryotes > Bacteria > Alphaproteobacteria > Blastochloris)
The steps and any description are KEGG's general ones. This genome's genes are matched to them by orthology.

Reactions
L-Tyrosine <=> 3-(4-Hydroxyphenyl)pyruvate. L-Tyrosine + 2-Oxoglutarate <=> 3-(4-Hydroxyphenyl)pyruvate + L-Glutamate (R00734, EC 2.6.1.1, 2.6.1.9). Catalysed by aspartate aminotransferase: BVIR_862; histidinol-phosphate aminotransferase: BVIR_156.
L-Tyrosine <=> Phenol. L-Tyrosine + H2O <=> Phenol + Pyruvate + Ammonia (R00728, EC 4.1.99.2). Catalysed by tyrosine phenol-lyase: BVIR_1448.
3-Fumarylpyruvate => Pyruvate + Fumarate. 3-Fumarylpyruvate + H2O <=> Fumarate + Pyruvate (R01085, EC 3.7.1.20). Catalysed by fumarylpyruvate hydrolase: BVIR_1571.
Succinate semialdehyde => Succinate. Succinate semialdehyde + NAD+ + H2O <=> Succinate + NADH + H+ (R00713, EC 1.2.1.16). Catalysed by succinate-semialdehyde dehydrogenase / glutarate-semialdehyde dehydrogenase: BVIR_1820.
Succinate semialdehyde => Succinate. Succinate semialdehyde + NADP+ + H2O <=> Succinate + NADPH + H+ (R00714, EC 1.2.1.16, 1.2.1.79). Catalysed by succinate-semialdehyde dehydrogenase / glutarate-semialdehyde dehydrogenase: BVIR_1820.
3,4-Dihydroxyphenylethyleneglycol <=> 3,4-Dihydroxymandelaldehyde. 3,4-Dihydroxyphenylethyleneglycol + NAD+ <=> 3,4-Dihydroxymandelaldehyde + NADH + H+ (R04880, EC 1.1.1.1). Catalysed by alcohol dehydrogenase, propanol-preferring: BVIR_2327; alcohol dehydrogenase: BVIR_1130.

Name of this pathway: Tyrosine metabolism - Blastochloris viridis
KEGG pathway bvr00350
Class: Metabolism > Amino acid metabolism
